Agmatine biosynthesis in Pseudomonas taeanensis MS-3

Class: Amine and polyamine biosynthesis. Proteins placed by automatic annotation (unreviewed entries).

Sub-pathway: agmatine from L-arginine
Step 1 of 1: arginine decarboxylase (EC 4.1.1.19). Genes: speA (TMS3_0106250, A0A0A1YR77)
  L-arginine + H(+) = agmatine + CO2 [RHEA:17641]
